Organism: Jeotgalibaca ciconiae. Proteins placed by automatic annotation (unreviewed entries).

Sub-pathway: malonyl-CoA from acetyl-CoA
Step 1 of 1: biotin carboxylase (EC 6.3.4.14). Genes: EJN90_12920 (A0A3S9HDN6)
  N(6)-biotinyl-L-lysyl-[protein] + hydrogencarbonate + ATP = N(6)-carboxybiotinyl-L-lysyl-[protein] + ADP + phosphate + H(+) [RHEA:13501]
Step 1 of 1: acetyl-CoA carboxytransferase (EC 2.1.3.15). Genes: accD (EJN90_12915, A0A3S9HDP0), accA (EJN90_12910, A0A3S9HDQ3)
  N(6)-carboxybiotinyl-L-lysyl-[protein] + acetyl-CoA = N(6)-biotinyl-L-lysyl-[protein] + malonyl-CoA [RHEA:54728]

Pathway: malonyl-CoA biosynthesis (lipid metabolism) in Jeotgalibaca ciconiae.
